Organism: Aspergillus fumigatus Af293. Proteins placed by automatic annotation (unreviewed entries).

Sub-pathway: L-homocysteine from S-adenosyl-L-homocysteine
Step 1 of 1: adenosylhomocysteinase (EC 3.13.2.1). Genes: AFUA_1G10130 (Q4WT91)
  S-adenosyl-L-homocysteine + H2O = L-homocysteine + adenosine [RHEA:21708]

Pathway: L-homocysteine biosynthesis (amino-acid biosynthesis) in Aspergillus fumigatus Af293.
